MapMan bin: RNA processing > organelle machinery > RNA modification > C-to-U RNA editing > PPR-type RNA editing factor activities > RNA editing factor (PPME)
Species: Medicago truncatula
Database: MapMan bin assignment (PLAZA 5.0)
Identifier: 16.11.3.3.4.58
Parent bin: RNA processing > organelle machinery > RNA modification > C-to-U RNA editing > PPR-type RNA editing factor activities

Genes assigned to this bin (1):
- Medtr7g070420
